ADP-L-glycero-beta-D-manno-heptose biosynthesis in Pseudothauera nasutitermitis

Class: Nucleotide-sugar biosynthesis. Proteins placed by automatic annotation (unreviewed entries).

Sub-pathway: ADP-L-glycero-beta-D-manno-heptose from D-glycero-beta-D-manno-heptose 7-phosphate
Step 4 of 4: ADP-glyceromanno-heptose 6-epimerase (EC 5.1.3.20). Genes: rfaD (E6C76_18075, A0A4S4ATT2)
  ADP-D-glycero-beta-D-manno-heptose = ADP-L-glycero-beta-D-manno-heptose [RHEA:17577]
